Carbohydrate-active enzymes of one genome, by CAZy family (locus or protein name [GenBank protein]).
Glycoside Hydrolases (GH) in 20 proteins; GlycosylTransferases (GT) in 48 proteins; Carbohydrate Esterases (CE) in 2 proteins; Carbohydrate-Binding Modules (CBM) in 4 proteins

GH3
  HF561_014390 (NagZ) [XRJ12269.1]
GH15
  HF561_009735 [XRJ11417.1]
  HF561_008750 [XRJ11234.1]
GH23
  HF561_010285 [XRJ11499.1]
  HF561_001285 [XRJ12884.1]
  HF561_014690 [XRJ12327.1]
  HF561_010565 (fragment) [XRJ11553.1]
  HF561_004915 [XRJ13571.1]
GH23+CBM50+CBM50+CBM50+CBM50
  HF561_002415 [XRJ13096.1]
GH57
  HF561_014460 [XRJ12282.1]
  HF561_014455 [XRJ12281.1]
GH103
  HF561_008010 [XRJ14164.1]
GH186
  HF561_004995 [XRJ13586.1]
GHnc
  HF561_011260 [XRJ11690.1]
  HF561_007380 [XRJ14042.1]
  HF561_010475 [XRJ11535.1]
  HF561_006510 [XRJ13877.1]
GT1
  HF561_003370 [XRJ13278.1]
GT2
  HF561_008715 [XRJ11227.1]
  HF561_001655 [XRJ14180.1]
  HF561_004250 [XRJ13447.1]
  HF561_001460 [XRJ12918.1]
  HF561_001485 [XRJ14179.1]
  HF561_000695 (fragment) [XRJ12772.1]
  HF561_005005 (MdoH) [XRJ13588.1]
  HF561_014160 (MdoH) [XRJ12226.1]
  HF561_007075 [XRJ13983.1]
  HF561_012825 [XRJ11981.1]
  HF561_012820 [XRJ11980.1]
  HF561_000700 [XRJ12773.1]
  HF561_006900 [XRJ13949.1]
  HF561_001490 [XRJ12923.1]
GT4
  HF561_003380 [XRJ13280.1]
  HF561_003375 [XRJ13279.1]
  HF561_015055 (fragment) [XRJ12398.1]
  HF561_001470 [XRJ12920.1]
  HF561_015255 [XRJ12437.1]
  HF561_000715 [XRJ12776.1]
  HF561_005935 [XRJ13767.1]
  HF561_000710 [XRJ12775.1]
  HF561_005345 [XRJ13651.1]
  HF561_015140 [XRJ12414.1]
  HF561_005350 [XRJ13652.1]
  HF561_006840 [XRJ13937.1]
  HF561_005940 [XRJ13768.1]
GT4+GT4+GT4
  HF561_015065 (fragment) [XRJ14242.1]
GT5
  HF561_013685 (GlgA) [XRJ12139.1]
GT9
  HF561_000950 (WaaF) [XRJ12819.1]
  HF561_001495 (WaaC) [XRJ12924.1]
GT19
  HF561_005500 (LpxB) [XRJ13682.1]
GT21
  HF561_011775 (HpnI) [XRJ11788.1]
GT28
  HF561_001360 (MurG) [XRJ12899.1]
GT30
  HF561_013680 (fragment) [XRJ12138.1]
  HF561_001505 (WaaA) [XRJ12926.1]
GT35
  HF561_007880 (GlgP) [XRJ14139.1]
  HF561_002925 [XRJ13195.1]
GT51
  HF561_012200 [XRJ11868.1]
GT83
  HF561_001475 [XRJ12921.1]
GT84+GH189+GH94
  HF561_014310 [XRJ12253.1]
GT107
  HF561_015270 [XRJ12440.1]
GT119
  HF561_001365 (FtsW) [XRJ12900.1]
  HF561_013135 (RodA) [XRJ12039.1]
GT121
  HF561_012835 [XRJ11983.1]
  HF561_001480 (fragment) [XRJ12922.1]
  HF561_014740 [XRJ12337.1]
CE4
  HF561_004230 [XRJ13443.1]
CE11
  HF561_001435 (LpxC) [XRJ12913.1]
CBM48+GH13
  HF561_014445 (GlgB) [XRJ14239.1]
CBM50
  HF561_000150 [XRJ12667.1]
  HF561_012660 [XRJ11951.1]

The entry described above is Acidithiobacillus ferridurans ATCC 33020.